Tetrahydrofolate interconversion in Kineococcus xinjiangensis

Class: One-carbon metabolism. Proteins placed by automatic annotation (unreviewed entries).

Member: glycine hydroxymethyltransferase (EC 2.1.2.1). Genes: glyA (CLV92_103184, A0A2S6ITS5)
  (6R)-5,10-methylene-5,6,7,8-tetrahydrofolate + glycine + H2O = (6S)-5,6,7,8-tetrahydrofolate + L-serine [RHEA:15481]
Member: methylenetetrahydrofolate reductase (NADH) (EC 1.5.1.54); methylenetetrahydrofolate reductase [NAD(P)H] (EC 1.5.1.20). Genes: CLV92_10496 (A0A2S6ISS0)
  (6S)-5-methyl-5,6,7,8-tetrahydrofolate + NAD(+) = (6R)-5,10-methylene-5,6,7,8-tetrahydrofolate + NADH + H(+) [RHEA:19821]
Member: methylenetetrahydrofolate dehydrogenase (NADP(+)) (EC 1.5.1.5); methenyltetrahydrofolate cyclohydrolase (EC 3.5.4.9). Genes: folD (CLV92_103185, A0A2S6ITZ3)
  (6R)-5,10-methylene-5,6,7,8-tetrahydrofolate + NADP(+) = (6R)-5,10-methenyltetrahydrofolate + NADPH [RHEA:22812]
  (6R)-5,10-methenyltetrahydrofolate + H2O = (6R)-10-formyltetrahydrofolate + H(+) [RHEA:23700]
Other members. Genes: CLV92_11566 (A0A2S6IDS9)
